beta-Alanine metabolism - Anoplopoma fimbria (sablefish)
KEGG pathway afb00410
Organism: Anoplopoma fimbria (sablefish) (Eukaryotes > Animals > Fishes > other Teleostei)
Projected from a reference pathway through KEGG orthologs, so not all of it need apply to this organism.
Class: Metabolism > Metabolism of other amino acids

[Pyrimidine degradation, uracil => beta-alanine, thymine => 3-aminoisobutanoate (module M00046, complete in this genome)]
(1) Uracil <=> 5,6-Dihydrouracil. 5,6-Dihydrouracil + NADP+ <=> Uracil + NADPH + H+ (R00978, EC 1.3.1.2). Catalysed by dihydropyrimidine dehydrogenase (NADP+): dpydb (129094237).
(2) 5,6-Dihydrouracil <=> 3-Ureidopropionate. 5,6-Dihydrouracil + H2O <=> 3-Ureidopropionate (R02269, EC 3.5.2.2). Catalysed by dihydropyrimidinase: dpys (129109165).
(3) 3-Ureidopropionate <=> beta-Alanine. 3-Ureidopropionate + H2O <=> beta-Alanine + CO2 + Ammonia (R00905, EC 3.5.1.6). Catalysed by beta-ureidopropionase: upb1 (129101339).
(4) New starting compound: Thymine => (R)-5,6-Dihydrothymine. (R)-5,6-Dihydrothymine + NADP+ <=> Thymine + NADPH + H+ (R01415, EC 1.3.1.2). Catalysed by dihydropyrimidine dehydrogenase (NADP+): dpydb.
(5) (R)-5,6-Dihydrothymine => (R)-3-Ureidoisobutyrate. (R)-5,6-Dihydrothymine + H2O <=> (R)-3-Ureidoisobutyrate (R03055, EC 3.5.2.2). Catalysed by dihydropyrimidinase: dpys.
(6) (R)-3-Ureidoisobutyrate => (R)-3-Amino-2-methylpropanoate. (R)-3-Ureidoisobutyrate + H2O <=> (R)-3-Amino-2-methylpropanoate + CO2 + Ammonia (R04666, EC 3.5.1.6). Catalysed by beta-ureidopropionase: upb1.

[Malonate semialdehyde pathway, propanoyl-CoA => acetyl-CoA (module M00013, partly present)]
(1) Propanoyl-CoA <=> Propenoyl-CoA. Electron-transferring flavoprotein + Propanoyl-CoA <=> Reduced electron-transferring flavoprotein + Propenoyl-CoA (R04432, EC 1.3.8.1). Catalysed by butyryl-CoA dehydrogenase: acads (129102348). Alternatively: Propanoyl-CoA + Oxygen <=> Propenoyl-CoA + Hydrogen peroxide (R12356, EC 1.3.3.6). Catalysed by acyl-CoA oxidase: acox1 (129095458), acox3 (129093481).
(2) Propenoyl-CoA <=> 3-Hydroxypropionyl-CoA. 3-Hydroxypropionyl-CoA <=> Propenoyl-CoA + H2O (R03045, EC 4.2.1.17). Catalysed by enoyl-CoA hydratase: echs1 (129092376); enoyl-CoA hydratase / 3-hydroxyacyl-CoA dehydrogenase / 3,2-trans-enoyl-CoA isomerase: ehhadh (129104453); enoyl-CoA hydratase / long-chain 3-hydroxyacyl-CoA dehydrogenase: hadhab (129103799).
(3) 3-Hydroxypropionyl-CoA <=> 3-Hydroxypropanoate. 3-Hydroxypropanoate + CoA <=> 3-Hydroxypropionyl-CoA + H2O (R03158, EC 3.1.2.4). Catalysed by 3-hydroxyisobutyryl-CoA hydrolase: hibch (129104697).
(4) 3-Hydroxypropanoate <=> 3-Oxopropanoate. Reaction R01608. No gene is listed for this step.
(5) 3-Oxopropanoate => Acetyl-CoA. 3-Oxopropanoate + CoA + NAD+ <=> Acetyl-CoA + CO2 + NADH + H+ (R00705, EC 1.2.1.18, 1.2.1.27). Catalysed by malonate-semialdehyde dehydrogenase (acetylating) / methylmalonate-semialdehyde dehydrogenase: aldh6a1 (129103089), 129107429. Alternatively: 3-Oxopropanoate + CoA + NADP+ <=> Acetyl-CoA + CO2 + NADPH + H+ (R00706, EC 1.2.1.18). Catalysed by malonate-semialdehyde dehydrogenase (acetylating) / methylmalonate-semialdehyde dehydrogenase: aldh6a1, 129107429.

[Further reactions]
  beta-Alanine <=> 3-Oxopropanoate. beta-Alanine + 2-Oxoglutarate <=> 3-Oxopropanoate + L-Glutamate (R00908, EC 2.6.1.19). Catalysed by 4-aminobutyrate aminotransferase / (S)-3-amino-2-methylpropionate transaminase: abat (129097962).
  Carnosine => beta-Alanine + L-Histidine. Carnosine + H2O <=> beta-Alanine + L-Histidine (R01166, EC 3.4.13.18). Catalysed by cytosolic nonspecific dipeptidase: cndp2 (129097162).
  L-Aspartate => beta-Alanine. L-Aspartate <=> beta-Alanine + CO2 (R00489, EC 4.1.1.11, 4.1.1.15). Catalysed by glutamate decarboxylase: gad2 (129110568), 129113062, 129104291, gad3 (129094132); sulfinoalanine decarboxylase / aspartate 1-decarboxylase: csad (129099228).
  Malonyl-CoA => Acetyl-CoA. Malonyl-CoA <=> Acetyl-CoA + CO2 (R00233, EC 4.1.1.9). Catalysed by malonyl-CoA decarboxylase: mlycd (129108521).
  Spermine => Spermidine + 3-Aminopropanal. Spermine + Oxygen + H2O <=> Spermidine + 3-Aminopropanal + Hydrogen peroxide (R09076, EC 1.5.3.16). Catalysed by spermine oxidase: smox (129095709).
  3-Aminopropanal => beta-Alanine. 3-Aminopropanal + NAD+ + H2O <=> beta-Alanine + NADH + H+ (R00904, EC 1.2.1.3, 1.2.1.5). Catalysed by aldehyde dehydrogenase (NAD+): 129109459, aldh3a2b (129113216), aldh3a1 (129093248), aldh16a1 (129098387), 129093424; aldehyde dehydrogenase (NAD(P)+): aldh3b4 (129101678), aldh3b1 (129099140); aldehyde dehydrogenase family 9 member A1: aldh9a1b (129112635), aldh9a1a.1 (129094263); aldehyde dehydrogenase family 7 member A1: aldh7a1 (129094493).
  4-Aminobutyraldehyde => 4-Aminobutanoate. 4-Aminobutyraldehyde + NAD+ + H2O <=> 4-Aminobutanoate + NADH + H+ (R02549, EC 1.2.1.3). Catalysed by aldehyde dehydrogenase (NAD+): 129109459, aldh3a2b, aldh3a1, aldh16a1, 129093424; aldehyde dehydrogenase family 9 member A1: aldh9a1b, aldh9a1a.1; aldehyde dehydrogenase family 7 member A1: aldh7a1.
  1,3-Diaminopropane => 3-Aminopropanal. 1,3-Diaminopropane + Oxygen + H2O <=> 3-Aminopropanal + Ammonia + Hydrogen peroxide (R03139, EC 1.4.3.21). Catalysed by primary-amine oxidase: aoc2 (129098952).

[Compounds on the reference map, across all species]
Acetyl-CoA; L-Aspartate; Malonyl-CoA; beta-Alanine; Propanoyl-CoA; Uracil; L-Histidine; 3-Oxopropanoate; Spermidine; 4-Aminobutanoate; Malonate; Carnosine; 5,6-Dihydrouracil; 4-Aminobutyraldehyde; Spermine; Propynoate; Pantothenate; Propenoyl-CoA; 1,3-Diaminopropane; 3-Hydroxypropanoate; N-Acetyl-beta-alanine; beta-Alanyl-N(pi)-methyl-L-histidine; beta-Alanyl-CoA; 3-Ureidopropionate; D-4'-Phosphopantothenate; Quinolinate; beta-Alanyl-L-arginine; beta-Alanyl-L-lysine; 3-Aminopropanal; 3-Hydroxypropionyl-CoA; beta-Nitropropanoate; 3-Aminopropiononitrile

[Modules complete in this genome]
  Pyrimidine degradation, uracil => beta-alanine, thymine => 3-aminoisobutanoate (M00046)

[Related pathways]
  Fatty acid biosynthesis; Pyrimidine metabolism; Alanine, aspartate and glutamate metabolism; Arginine and proline metabolism; Propanoate metabolism; Pantothenate and CoA biosynthesis
